TRNA-queuosine biosynthesis in Lampropedia cohaerens

Class: tRNA modification. Proteins placed by automatic annotation (unreviewed entries).

Member: preQ1 synthase (EC 1.7.1.13). Genes: queF (AAV94_05290, A0A0U1Q172)
  7-aminomethyl-7-carbaguanine + 2 NADP(+) = 7-cyano-7-carbaguanine + 2 NADPH + 3 H(+) [RHEA:13409]
Member: tRNA-guanosine(34) preQ1 transglycosylase (EC 2.4.2.29). Genes: tgt (AAV94_11240, A0A0U1PY60)
  7-aminomethyl-7-carbaguanine + guanosine(34) in tRNA = 7-aminomethyl-7-carbaguanosine(34) in tRNA + guanine [RHEA:24104]
Member: S-adenosylmethionine:tRNA ribosyltransferase-isomerase (EC 2.4.99.17). Genes: queA (AAV94_08455, A0A0U1PYS7)
  7-aminomethyl-7-carbaguanosine(34) in tRNA + S-adenosyl-L-methionine = epoxyqueuosine(34) in tRNA + adenine + L-methionine + 2 H(+) [RHEA:32155]
